One subsystem of EMBL GEMs Clostridium hungatei DSM 14427, a genome-scale metabolic model of Clostridium hungatei DSM 14427: 8 reactions and 13 genes.
The model file names no subsystems; reactions are grouped by the subsystem or pathway that their identifiers have in BiGG, VMH, KEGG or MetaCyc, so a group may be only a fragment of its pathway.

1. 2-dehydro-3-deoxy-phosphogluconate aldolase, EC 4.1.2.55
   2-Dehydro-3-deoxy-D-gluconate 6-phosphate -> Glyceraldehyde 3-phosphate + Pyruvate  (cytosol)
   Genes: WP_080064695.1

2. Transketolase, EC 2.2.1.1
   Alpha-D-Ribose 5-phosphate + D-Xylulose 5-phosphate <-> Glyceraldehyde 3-phosphate + Sedoheptulose 7-phosphate  (cytosol)
   Genes: WP_080064987.1 or (WP_080063060.1 and WP_080063061.1) or (WP_080064927.1 and WP_080065021.1)

3. Transketolase, EC 2.2.1.1
   D-Erythrose 4-phosphate + D-Xylulose 5-phosphate <-> D-Fructose 6-phosphate + Glyceraldehyde 3-phosphate  (cytosol)
   Genes: WP_080064987.1 or (WP_080063060.1 and WP_080063061.1) or (WP_080064927.1 and WP_080065021.1)

4. Phosphofructokinase (s7p), EC 2.7.1.11
   ATP + Sedoheptulose 7-phosphate -> ADP + H+ + Sedoheptulose 1,7-bisphosphate  (cytosol)
   Genes: WP_080065650.1 or WP_080065980.1

5. Sedoheptulose 1,7-bisphosphate D-glyceraldehyde-3-phosphate-lyase, EC 4.1.2.13
   Sedoheptulose 1,7-bisphosphate <-> Dihydroxyacetone phosphate + D-Erythrose 4-phosphate  (cytosol)
   Genes: WP_080064306.1

6. Glucose 6 phosphate isomerase, EC 5.3.1.9
   D-Glucose 6-phosphate <-> Beta D glucose 6 phosphate  (cytosol)
   Genes: WP_080064360.1

7. Ribose-5-phosphate isomerase, EC 5.3.1.6
   Alpha-D-Ribose 5-phosphate <-> D-Ribulose 5-phosphate  (cytosol)
   Genes: WP_080063905.1

8. Ribulose 5-phosphate 3-epimerase, EC 5.1.3.1
   D-Ribulose 5-phosphate <-> D-Xylulose 5-phosphate  (cytosol)
   Genes: WP_080062843.1 or WP_080066176.1

Genes: WP_080064695.1, WP_080064306.1, WP_080064360.1, WP_080065650.1, WP_080065980.1, WP_080062843.1, WP_080066176.1, WP_080063905.1, WP_080064987.1, WP_080063060.1, WP_080063061.1, WP_080064927.1, WP_080065021.1

Subsystem: Pentose phosphate pathway